Organism: Gossypium hirsutum
Source: MapMan bin assignment (PLAZA 5.0)

Genes assigned to this bin (10):
Gohir.A05G150500, Gohir.A06G197800, Gohir.A09G066450, Gohir.A10G174400, Gohir.D03G072202, Gohir.D05G153000, Gohir.D06G205200, Gohir.D09G065901, Gohir.D10G180900, Gohir.D13G148351

MapMan bin: Cell wall organisation > hemicellulose > xylan > modification and degradation > O-acetyltransferase (RWA)
Identifier: 21.2.2.2.1
Parent bin: Cell wall organisation > hemicellulose > xylan > modification and degradation
